Menaquinone biosynthesis in Ramlibacter montanisoli

Class: Quinol/quinone metabolism. Proteins placed by automatic annotation (unreviewed entries).

Sub-pathway: menaquinol from 1,4-dihydroxy-2-naphthoate
Step 2 of 2: demethylmenaquinone methyltransferase (EC 2.1.1.163); 2-methoxy-6-polyprenyl-1,4-benzoquinol methylase (EC 2.1.1.201). Genes: ubiE (HK415_00080, A0A849KJH7)
  a 2-demethylmenaquinol + S-adenosyl-L-methionine = a menaquinol + S-adenosyl-L-homocysteine + H(+) [RHEA:42640]
  a 2-methoxy-6-(all-trans-polyprenyl)benzene-1,4-diol + S-adenosyl-L-methionine = a 5-methoxy-2-methyl-3-(all-trans-polyprenyl)benzene-1,4-diol + S-adenosyl-L-homocysteine + H(+) [RHEA:28286]

Not placed at a step:
Member: 1,4-dihydroxy-2-naphthoyl-CoA synthase (EC 4.1.3.36). Genes: badI (HK415_01145, A0A849KCS8)
  2-succinylbenzoyl-CoA + H(+) = 1,4-dihydroxy-2-naphthoyl-CoA + H2O [RHEA:26562]
